Organism: Hirschia baltica ATCC 49814. Proteins placed by automatic annotation (unreviewed entries).

Member: 4-hydroxybenzoate polyprenyltransferase (EC 2.5.1.39). Genes: ubiA (Hbal_1017, C6XQV5)
  all-trans-octaprenyl diphosphate + 4-hydroxybenzoate = 4-hydroxy-3-(all-trans-octaprenyl)benzoate + diphosphate [RHEA:27782]
Member: 2-methoxy-6-polyprenyl-1,4-benzoquinol methylase (EC 2.1.1.201); demethylmenaquinone methyltransferase (EC 2.1.1.163). Genes: ubiE (Hbal_3043, C6XRV1)
  a 2-methoxy-6-(all-trans-polyprenyl)benzene-1,4-diol + S-adenosyl-L-methionine = a 5-methoxy-2-methyl-3-(all-trans-polyprenyl)benzene-1,4-diol + S-adenosyl-L-homocysteine + H(+) [RHEA:28286]
  a 2-demethylmenaquinol + S-adenosyl-L-methionine = a menaquinol + S-adenosyl-L-homocysteine + H(+) [RHEA:42640]
Member: 3-demethylubiquinol 3-O-methyltransferase (EC 2.1.1.64); 2-polyprenyl-6-hydroxyphenol methylase (EC 2.1.1.222). Genes: ubiG (Hbal_0804, C6XPY1)
  a 3-demethylubiquinol + S-adenosyl-L-methionine = a ubiquinol + S-adenosyl-L-homocysteine + H(+) [RHEA:44380]
  a 3-(all-trans-polyprenyl)benzene-1,2-diol + S-adenosyl-L-methionine = a 2-methoxy-6-(all-trans-polyprenyl)phenol + S-adenosyl-L-homocysteine + H(+) [RHEA:31411]
Member: 3-demethoxyubiquinol 3-hydroxylase (EC 1.14.99.60). Genes: coq7 (Hbal_0296, C6XLU2)
  a 5-methoxy-2-methyl-3-(all-trans-polyprenyl)benzene-1,4-diol + AH2 + O2 = a 3-demethylubiquinol + A + H2O [RHEA:50908]
Other members. Genes: Hbal_0019 (C6XKC3)

Pathway: ubiquinone biosynthesis (cofactor biosynthesis) in Hirschia baltica ATCC 49814.
